# Longevity regulating pathway - multiple species - Cavia porcellus (domestic guinea pig)
KEGG pathway cpoc04213
Organism: Cavia porcellus (domestic guinea pig) (Eukaryotes > Animals > Mammals > Rodents)
Genes are placed on KEGG's reference pathway by orthology. The organism may not use every step.
Class: Organismal Systems > Aging

Interactions and regulation (reference wiring, genes placed by orthology):
  Key: -> activation, -| inhibition, => induced expression, =| repressed expression, --- binding, -+- dissociation, ..> indirect effect, -/- lost interaction, ... state change.
  Ins -> Insr
  Insr -> Irs1/Irs4
  Irs1/Irs4 -> Pik3cd group (Pik3cd, Pik3cb, Pik3ca, Pik3r1, Pik3r2, Pik3r3)
  Pik3cd group -> Phosphatidylinositol-3,4,5-trisphosphate
  Phosphatidylinositol-3,4,5-trisphosphate -> Akt1/Akt2/Akt3
  Akt1/Akt2/Akt3 -> Adcy1 group (Adcy1, Adcy2, Adcy3, Adcy4, Adcy5, Adcy6, Adcy7, Adcy8, Adcy9)
  Akt1/Akt2/Akt3 -| Foxo1/Foxo3 (phosphorylation)
  Akt1/Akt2/Akt3 -> Mtor/Rptor/Akt1s1 (phosphorylation)
  Akt1/Akt2/Akt3 -> Prkaa2 group (Prkaa2, Prkaa1, Prkab1, Prkab2, Prkag2, Prkag1, Prkag3) (indirect effect)
  Adcy1 group -> 3',5'-Cyclic AMP
  3',5'-Cyclic AMP -> Prkacb/Prkaca
  Prkacb/Prkaca -| Foxo1/Foxo3 (phosphorylation)
  Foxo1/Foxo3 => Sod2; Cat; Atg5
  Prkaa2 group -| Mtor/Rptor/Akt1s1
  Mtor/Rptor/Akt1s1 -> Rps6kb2/Rps6kb1 (phosphorylation)
  Igf1 -> Igf1r
  Igf1r -> Hras/Kras/Nras
  Hras/Kras/Nras -> Pik3cd group
  Ins/Igf1 -> Igf1r
  Igf1r -> Irs1; Pik3cd group
  Irs1 -> Pik3cd group
  Akt1/Akt2/Akt3 -| Foxo3 (phosphorylation)
  Akt1/Akt2/Akt3 -> Mtor/Rptor (phosphorylation)
  Foxo3 => Sod2/Sod1; Hspa8 group (Hspa8, Hspa6, Cryab, 100717205 [HSPA1_6_8], 100717481 [HSPA1_6_8], 100729464 [HSPA1_6_8])
  Mtor/Rptor -> Rps6kb2/Rps6kb1 (phosphorylation)
  Mtor/Rptor -| Eif4ebp2
  Eif4ebp2 => Sod2/Sod1; Hspa8 group
  Sirt1 -> Foxo1/Foxo3
  Prkaa2 group -| Mtor/Rptor
  Hdac2/Hdac1 -| Sirt1 (indirect effect)
  Insr -> Irs1; Pik3cd/Pik3cb/Pik3ca
  Irs1 -> Pik3cd/Pik3cb/Pik3ca
  Pik3cd/Pik3cb/Pik3ca -> Phosphatidylinositol-3,4,5-trisphosphate
  Rps6kb2/Rps6kb1 -| Foxa2
  Foxa2 => Sod2; Cat
  Foxo3 => Sod2; Cat
  Sirt1 -> Foxo3

Genes:
  Pik3cd (100720622): phosphatidylinositol 4,5-bisphosphate 3-kinase catalytic subunit delta isoform isoform X1 [K00922; EC 2.7.1.153]
  Pik3cb (100727986): phosphatidylinositol 4,5-bisphosphate 3-kinase catalytic subunit beta isoform [K00922; EC 2.7.1.153]
  Pik3ca (100735084): LOW QUALITY PROTEIN: phosphatidylinositol 4,5-bisphosphate 3-kinase catalytic subunit alpha isoform [K00922; EC 2.7.1.153]
  Pik3r1 (100730242): LOW QUALITY PROTEIN: phosphatidylinositol 3-kinase regulatory subunit alpha [K02649]
  Pik3r2 (100734044): phosphatidylinositol 3-kinase regulatory subunit beta [K02649]
  Pik3r3 (100734206): phosphatidylinositol 3-kinase regulatory subunit gamma isoform X1 [K02649]
  Hras (100735038): GTPase HRas isoform X1 [K02833]
  Hspa8 (100713849): heat shock cognate 71 kDa protein [K03283]
  Hspa6 (100715119): heat shock 70 kDa protein 6 [K03283]
  100717205: heat shock 70 kDa protein 1B [K03283]
  100717481: heat shock 70 kDa protein 1-like [K03283]
  100729464: heat shock 70 kDa protein 1B-like [K03283]
  Clpb (100731903): ATP-dependent Clp protease ATP-binding subunit ClpB [K03695]
  Cat (100135492): catalase [K03781; EC 1.11.1.6]
  Prkacb (100712694): cAMP-dependent protein kinase catalytic subunit beta isoform X1 [K04345; EC 2.7.11.11]
  Prkaca (100735694): cAMP-dependent protein kinase catalytic subunit alpha isoform X1 [K04345; EC 2.7.11.11]
  Akt1 (100714724): RAC-alpha serine/threonine-protein kinase [K04456; EC 2.7.11.1]
  Akt2 (100719925): RAC-beta serine/threonine-protein kinase [K04456; EC 2.7.11.1]
  Akt3 (100724315): LOW QUALITY PROTEIN: RAC-gamma serine/threonine-protein kinase [K04456; EC 2.7.11.1]
  Ins (100379579): insulin precursor [K04526]
  Insr (100718484): insulin receptor isoform X1 [K04527; EC 2.7.10.1]
  Sod2 (100135623): superoxide dismutase [Mn], mitochondrial [K04564; EC 1.15.1.1]
  Sod1 (100135622): superoxide dismutase [Cu-Zn] [K04565; EC 1.15.1.1]
  Rps6kb2 (100722430): ribosomal protein S6 kinase beta-2 isoform X1 [K04688; EC 2.7.11.1]
  Rps6kb1 (100727216): LOW QUALITY PROTEIN: ribosomal protein S6 kinase beta-1 [K04688; EC 2.7.11.1]
  Igf1r (100734840): insulin-like growth factor 1 receptor [K05087; EC 2.7.10.1]
  Igf1 (100135551): insulin-like growth factor I precursor [K05459]
  Hdac2 (100715675): histone deacetylase 2 [K06067; EC 3.5.1.98]
  Hdac1 (100728529): histone deacetylase 1 [K06067; EC 3.5.1.98]
  Prkaa2 (100713170): 5'-AMP-activated protein kinase catalytic subunit alpha-2 isoform X1 [K07198; EC 2.7.11.31]
  Prkaa1 (100714483): 5'-AMP-activated protein kinase catalytic subunit alpha-1 [K07198; EC 2.7.11.31]
  Prkab1 (100719458): 5'-AMP-activated protein kinase, regulatory beta subunit [K07199]
  Prkab2 (100728100): 5'-AMP-activated protein kinase, regulatory beta subunit [K07199]
  Prkag2 (100715315): 5'-AMP-activated protein kinase, regulatory gamma subunit [K07200]
  Prkag1 (100716757): 5'-AMP-activated protein kinase, regulatory gamma subunit [K07200]
  Prkag3 (100724729): 5'-AMP-activated protein kinase, regulatory gamma subunit [K07200]
  Foxo1 (100720649): forkhead box protein O1 [K07201]
  Mtor (100724938): serine/threonine-protein kinase mTOR [K07203; EC 2.7.11.1]
  Rptor (100729707): regulatory-associated protein of mTOR [K07204]
  Kras (100716262): GTPase KRas isoform X3 [K07827]
  Nras (100135584): GTPase NRas [K07828]
  Foxa2 (100726323): hepatocyte nuclear factor 3-beta isoform X1 [K08035]
  Adcy1 (100715672): adenylate cyclase type 1 [K08041; EC 4.6.1.1]
  Adcy2 (100731999): adenylate cyclase type 2 isoform X1 [K08042; EC 4.6.1.1]
  Adcy3 (100725667): adenylate cyclase type 3 [K08043; EC 4.6.1.1]
  Adcy4 (100715532): adenylate cyclase type 4 [K08044; EC 4.6.1.1]
  Adcy5 (100714732): adenylate cyclase type 5 isoform X1 [K08045; EC 4.6.1.1]
  Adcy6 (100731224): adenylate cyclase type 6 isoform X1 [K08046; EC 4.6.1.1]
  Adcy7 (100726699): adenylate cyclase type 7 [K08047; EC 4.6.1.1]
  Adcy8 (100722340): adenylate cyclase type 8 isoform X1 [K08048; EC 4.6.1.1]
  Adcy9 (100717226): adenylate cyclase type 9 isoform X2 [K08049; EC 4.6.1.1]
  Atg5 (100735170): autophagy protein 5 isoform X1 [K08339]
  Foxo3 (100713179): LOW QUALITY PROTEIN: forkhead box protein O3 [K09408]
  Cryab (100306972): crystallin, alpha B [K09542]
  Sirt1 (100717014): NAD-dependent protein deacetylase sirtuin-1 [K11411; EC 2.3.1.286]
  Irs1 (100716939): insulin receptor substrate 1 [K16172]
  Akt1s1 (100722328): proline-rich AKT1 substrate 1 isoform X3 [K16184]
  Irs4 (100717360): insulin receptor substrate 4 [K17446]
  Eif4ebp2 (100721720): eukaryotic translation initiation factor 4E binding protein 2 [K18644]
